AGORA2 Phascolarctobacterium succinatutens YIT 12067: Reactions with no subsystem
Organism: Phascolarctobacterium succinatutens YIT 12067
1 reaction.

reaction | equation | compartment | EC | gene rule | PMID
biomass533 | 0.0078094 acyl carrier protein + 0.092476 Peptidoglycan polymer (n subunits) + 0.50006 L-alanine + 0.0078094 S-Adenosyl-L-methionine + 0.28827 L-arginine + 0.23468 L-asparagine + 0.23468 L-aspartate + 40.1701 ATP + 0.0078094 calcium(2+) + 0.0078094 Chloride + 0.0078094 CoA + 0.0078094 Co2+ + 0.025039 core oligosaccharide lipid A + 0.12988 CTP + 0.0078094 Cu2+ + 0.08898 L-cysteine + 1.0806 dCTP + 1.0806 dGTP + DNA replication + 0.0078094 FAD + 0.0078094 Fe2+ + 0.0078094 Fe3+ + 0.25601 L-glutamine + 0.25601 L-glutamate + 0.5958 Glycine + 0.2091 GTP + 34.7965 H2O + 0.092623 L-histidine + 0.28255 L-isoleucine + 0.0078094 potassium + 0.02504 KDO(2)-lipid IV(A) with laurate + 0.43866 L-leucine + 0.33355 L-lysine + 0.14934 L-methionine + 0.0078094 magnesium + 0.0078094 Mn2+ + 0.0078094 NAD+ + 0.0078094 NADP+ + 0.18056 L-phenylalanine + 0.21543 L-proline + Protein biosynthesis + 0.0078094 Pyridoxal 5-phosphate + 0.0078094 Riboflavin + RNA transcription + 0.2097 L-serine + 0.0078094 sulfate + 0.24665 L-threonine + 0.055157 L-tryptophan + 0.13425 L-tyrosine + 0.092476 Undecaprenyl diphosphate + 0.14027 UTP + 0.4116 L-valine + 0.0078094 Zinc -> 0.092476 Peptidoglycan polymer (n-1 subunits) + 40 ADP + 0.0078094 apoprotein + Produced biomass + 1.0579 dATP + 1.0579 dTTP + 40 H+ + 39.9922 phosphate + 0.60402 Diphosphate | cytoplasm | - | - | -